# Proteasome - Lycorma delicatula (spotted lanternfly)
KEGG pathway lda03050
Organism: Lycorma delicatula (spotted lanternfly) (Eukaryotes > Animals > Insects > other Insecta)
Projected from a reference pathway through KEGG orthologs, so not all of it need apply to this organism.
Only part of this genome's gene assignments is listed here.
Class: Genetic Information Processing > Folding, sorting and degradation

The proteasome is a protein-destroying apparatus involved in many essential cellular functions, such as regulation of cell cycle, cell differentiation, signal transduction pathways, antigen processing for appropriate immune responses, stress signaling, inflammatory responses, and apoptosis. It is capable of degrading a variety of cellular proteins in a rapid and timely fashion and most substrate proteins are modified by ubiquitin before their degradation by the proteasome. The proteasome is a large protein complex consisting of a proteolytic core called the 20S particle and ancillary factors that regulate its activity in various ways. The most common form is the 26S proteasome containing one 20S core particle and two 19S regulatory particles that enable the proteasome to degrade ubiquitinated proteins by an ATP-dependent mechanism. Another form is the immunoproteasome containing two 11S regulatory particles, PA28 alpha and PA28 beta, which are induced by interferon gamma under the conditions of intensified immune response. Other regulatory particles include PA28 gamma and PA200. Although PA28 gamma also belongs to a family of activators of the 20S proteasome, it is localized within the nucleus and forms a homoheptamer. PA28 gamma has been implicated in the regulation of cell cycle progression and apoptosis. PA200 has been identified as a large nuclear protein that stimulates proteasomal hydrolysis of peptides.

## Genes
Prosalpha6 (142332092): 20S proteasome subunit alpha 6 [K02725; EC 3.4.25.1]
Prosalpha2 (142325459): 20S proteasome subunit alpha 2 [K02726; EC 3.4.25.1]
Prosalpha7 (142331474): 20S proteasome subunit alpha 7 [K02727; EC 3.4.25.1]
Prosalpha3 (142321595): 20S proteasome subunit alpha 3 [K02728; EC 3.4.25.1]
Prosalpha5 (142322011): 20S proteasome subunit alpha 5 [K02729; EC 3.4.25.1]
142327638: 20S proteasome subunit alpha 1 [K02730; EC 3.4.25.1]
Prosalpha4 (142318732): 20S proteasome subunit alpha 4 [K02731; EC 3.4.25.1]
Prosbeta6 (142328990): 20S proteasome subunit beta 6 [K02732; EC 3.4.25.1]
142322098: 20S proteasome subunit beta 4 [K02734; EC 3.4.25.1]
Prosbeta3 (142317332): 20S proteasome subunit beta 3 [K02735; EC 3.4.25.1]
Prosbeta7 (142325189): 20S proteasome subunit beta 7 [K02736; EC 3.4.25.1]
Prosbeta5 (142331225): 20S proteasome subunit beta 5 [K02737; EC 3.4.25.1]
Prosbeta1 (142318785): 20S proteasome subunit beta 1 [K02738; EC 3.4.25.1]
Prosbeta2 (142319383): 20S proteasome subunit beta 2 [K02739; EC 3.4.25.1]
Rpn1 (142331741): 26S proteasome regulatory subunit N1 [K03028]
Rpn10 (142325469): 26S proteasome regulatory subunit N10 [K03029]
Rpn11 (142323971): 26S proteasome regulatory subunit N11 [K03030]
142331136: 26S proteasome regulatory subunit N12 [K03031]
Rpn2 (142333589): 26S proteasome regulatory subunit N2 [K03032]
Rpn3 (142320665): 26S proteasome regulatory subunit N3 [K03033]
Rpn5 (142329918): 26S proteasome regulatory subunit N5 [K03035]
Rpn6 (142334154): 26S proteasome regulatory subunit N6 [K03036]
Rpn7 (142318804): 26S proteasome regulatory subunit N7 [K03037]
Rpn8 (142319236): 26S proteasome regulatory subunit N8 [K03038]
Rpn9 (142319455): 26S proteasome regulatory subunit N9 [K03039]
Rpt1 (142317333): 26S proteasome regulatory subunit T1 [K03061]
Rpt2 (142325092): 26S proteasome regulatory subunit T2 [K03062]
142331170: 26S proteasome regulatory subunit T3 [K03063]
Rpt4 (142320650): 26S proteasome regulatory subunit T4 [K03064]
Rpt5 (142321550): 26S proteasome regulatory subunit T5 [K03065]
Rpn13 (142325613): 26S proteasome regulatory subunit N13 [K06691]
142325684: 26S proteasome non-ATPase regulatory subunit 9 [K06693]
142325375: proteasome activator subunit 4 [K06699]
Sem1 (142330309): (RefSeq) suppressor of exocyst mutations 1 [K10881]
Pomp (142332100): proteasome maturation protein [K11599]
